Organism: Termitidicoccus mucosus. Proteins placed by automatic annotation (unreviewed entries).

Member: cytochrome-c oxidase (EC 7.1.1.9). Genes: AW736_14445 (A0A178IJ63)
  4 Fe(II)-[cytochrome c] + O2 + 8 H(+)(in) = 4 Fe(III)-[cytochrome c] + 2 H2O + 4 H(+)(out) [RHEA:11436]

Pathway: oxidative phosphorylation (energy metabolism) in Termitidicoccus mucosus.
